Gut microbiome atlas model msp_0705: Riboflavin metabolism
Organism: unclassified Lachnoclostridium (metagenomic species pangenome msp_0705)
10 reactions.
The model file names no subsystems; reactions are grouped by the subsystem or pathway that their identifiers have in BiGG, VMH, KEGG or MetaCyc, so a group may be only a fragment of its pathway.

- 3 H2O + GTP -> PPi + Formate + H+ + 2,5-Diamino-6-(5'-phosphoribosylamino)-4-pyrimidineone in the cytosol. GTP 7,8-8,9-dihydrolase (pyrophosphate-forming) (EC 3.5.4.25), no gene assigned.
- H2O + H+ + 2,5-Diamino-6-(5'-phosphoribosylamino)-4-pyrimidineone -> NH3 + 5-Amino-6--5-phosphoribosylaminouracil in the cytosol. 2,5-Diamino-6-hydroxy-4-(5-phosphoribosylamino)-pyrimidine (EC 3.5.4.26), no gene assigned.
- NADPH + H+ + 5-Amino-6--5-phosphoribosylaminouracil -> NADP + 5-Amino-6--5-phosphoribitylaminouracil in the cytosol. 5-amino-6-(5-phosphoribitylamino)uracil:NADP+ 1'-oxidoreductase (EC 1.1.1.193), no gene assigned.
- H2O + 5-Amino-6--5-phosphoribitylaminouracil -> Phosphate + H+ + 4--1-D-Ribitylamino-5-aminouracil in the cytosol. pyrimidine phosphatase (EC 3.1.3.-), no gene assigned.
- 4--1-D-Ribitylamino-5-aminouracil + 3-4-dihydroxy-2-butanone4-phosphate <-> 2 H2O + Phosphate + H+ + 6-7-Dimethyl-8--1-D-ribityllumazine in the cytosol. 6,7-Dimethyl-8-(1-D-ribityl)lumazine:6,7-dimethyl-8-(1-D-ribityl) (EC 2.5.1.9), no gene assigned.
- 2 6-7-Dimethyl-8--1-D-ribityllumazine -> Riboflavin + 4--1-D-Ribitylamino-5-aminouracil in the cytosol. 6,7-Dimethyl-8-(1-D-ribityl)lumazine:6,7-dimethyl-8-(1-D-ribityl) (EC 2.5.1.9), no gene assigned.
- ATP + Riboflavin -> ADP + FMN in the cytosol. ATP:riboflavin 5'-phosphotransferase (EC 2.7.1.26), no gene assigned.
- ATP + FMN -> PPi + FAD in the cytosol. ATP:FMN adenylyltransferase (EC 2.7.7.2), no gene assigned.
- H2O + FMN -> Phosphate + H+ + Riboflavin in the cytosol. Riboflavin-5-phosphate phosphohydrolase (acid optimum) (EC 3.1.3.2), no gene assigned.
- D-Ribulose5-phosphate -> Formate + H+ + 3-4-dihydroxy-2-butanone4-phosphate in the cytosol. 3,4-Dihydroxy-2-butanone 4-phosphate synthase (EC 4.1.99.12), no gene assigned.